# Yersinia pestis KIM10+

Carbohydrate-active enzymes of this genome, by CAZy family (locus or protein name [GenBank protein]).
Taxonomy ID: 187410
Lineage: cellular organisms; Bacteria; Pseudomonadati; Pseudomonadota; Gammaproteobacteria; Enterobacterales; Yersiniaceae; Yersinia; Yersinia pseudotuberculosis complex; Yersinia pestis; +
Glycoside Hydrolases (GH) in 40 proteins; GlycosylTransferases (GT) in 34 proteins; Polysaccharide Lyases (PL) in 7 proteins; Carbohydrate Esterases (CE) in 7 proteins; Auxiliary Activitys (AA) in 1 proteins; Carbohydrate-Binding Modules (CBM) in 6 proteins

GH1
  6-P-β-glucosidase A (BglA;y2932) [AAM86483.1]
GH2
  β-D-galactosidase (LacZ;y1817) [AAM85385.1]
GH3
  y1775 [AAM85342.1]
  glycosidase (Y3562) [AAM87109.1]
  Y1128 [AAM84706.1]
GH4
  y3950 (CelF) [AAM87494.1]
GH5
  Y3438 (probable fragment) [AAM86987.1]
GH8
  Y3831 (fragment) [AAM87376.1]
GH13
  α-amylase (MalS;Y4097) [AAM87640.1]
  trehalase-6-P hydrolase (TreC;y0167) [AAM83761.1]
GH23
  y1898 (MltE) [AAM85465.1]
  y3341 (MltC) [AAM86891.1]
  soluble lytic murein transglycosylase (Slt) [AAM87275.1]
  Y1308 [AAM84882.1]
GH23+CBM50+CBM50
  DniR [AAM86648.1]
GH24
  Y2216 (fragment) [AAM85776.1]
GH31
  Y3233 [AAM86783.1]
GH36
  Y2582 [AAM86137.1]
GH42
  Y3237 [AAM86787.1]
GH53
  Y3238 [AAM86788.1]
GH73
  FlgJ [AAM86059.1]
GH77
  MalQ [AAM87446.1]
GH94
  Y3568 [AAM87116.1]
GH102
  MltA [AAM86709.1]
GH103
  y1527 (MltB) [AAM85098.1]
  y2230 [AAM85790.1]
GH105
  y3225 [AAM86775.1]
GH130
  Y1715 [AAM85283.1]
GH154
  y3228 [AAM86778.1]
GH192
  y3570 [AAM87118.1]
GHnc
  y3353 [AAM86903.1]
  y2697 [AAM86250.1]
  y3360 [AAM86910.1]
  YPKp05 (Pst) [NP_857783.1]
  y2694 [AAM86246.1]
  y1763 [AAM85331.1]
GT1
  Y2326 [AAM85885.1]
GT2
  Y1918 [AAM85485.1]
  Y2328 [AAM85887.1]
  y2357 [AAM85915.1]
  Y3968 [AAM87512.1]
  Y0087 [NP_667430.1]
  Y1082 [AAM84661.1]
  Y1075 [AAM84656.1]
GT4
  Y1078 [AAM84658.1]
  y1076 [AAM84657.1]
GT5
  glycogen synthase (GlgA) [AAM87434.1]
GT9
  RfaQ [AAM87308.1]
  RafQ [AAM87511.1]
  LPSs heptosyltransferase II (RfaF) [AAM83678.1]
  heptosyl transferase I (RfaC) [AAM83679.1]
GT19
  LpxB [AAM86672.1]
GT25
  Y2791 [AAM86343.1]
GT26
  WecG [AAM83962.1]
GT28
  MurG [AAM87174.1]
GT30
  KdtA [AAM83680.1]
GT35
  glycogen phosphorylase (GlgP) [AAM87435.1]
GT41
  y0944 [AAM84525.1]
GT51
  MrcA [AAM87468.1]
  MrcB [AAM84382.1]
  mtgA [AAM83718.1]
  Y1141 [AAM84719.1]
GT56
  WecF [AAM83960.1]
GT60
  Y1532 [AAM85103.1]
GT83
  y1921 [AAM85488.1]
GT108
  y1716 [AAM85284.1]
GT119
  y3627 (FtsW) [AAM87175.1]
  y1177 (MrdB) [AAM84754.1]
GT120
  y0372 (WecF) [AAM83961.1]
GT121
  y3762 [AAM87307.1]
PL2
  Y1885 [AAM85452.1]
  Y3834 [AAM87379.1]
PL8
  Y3211 [AAM86761.1]
PL17
  Y0710 (possible fragment) [AAM84298.1]
PL22
  y1875 [AAM85442.1]
PL38
  y0716 [AAM84304.1]
  y0711 [AAM84299.1]
CE4
  Y3092 (fragment) [AAM86642.1]
  y1218 [AAM84794.1]
CE4+GH153
  y2358 (HmsF) [AAM85916.1]
CE8
  Y3757 [AAM87302.1]
CE9
  Y3223 [AAM86773.1]
  y1201 (NagA) [AAM84778.1]
CE11
  LpxC [AAM87168.1]
AA10
  Y0962 [AAM84543.1]
CBM32
  y3835 [AAM87380.1]
CBM34+GH13
  y0983 (MalZ) [AAM84564.1]
CBM48+GH13
  α-1,4-glucan branching enzyme (GlgB;y3886) [AAM87431.1]
  y3887 (GlgX) [AAM87432.1]
CBM50+CBM50
  y0627 (AmiB) [AAM84215.1]